A KEGG organism pathway
Organism: Porphyrobacter sp. LM 6 (Prokaryotes > Bacteria > Alphaproteobacteria > Porphyrobacter)
Derived from the reference map by orthology, which does not show that the pathway is active here.

Reaction sequence 1
1. Oxaloacetate => Phosphoenolpyruvate. ATP + Oxaloacetate <=> ADP + Phosphoenolpyruvate + CO2 (R00341, EC 4.1.1.49). Catalysed by phosphoenolpyruvate carboxykinase (ATP): BG023_111357.
2. Phosphoenolpyruvate <=> 2-Phospho-D-glycerate. 2-Phospho-D-glycerate <=> Phosphoenolpyruvate + H2O (R00658, EC 4.2.1.11). Catalysed by enolase 1/2/3: BG023_111869.
3. 2-Phospho-D-glycerate <=> 3-Phospho-D-glycerate (R01518, EC 5.4.2.11). Catalysed by 2,3-bisphosphoglycerate-dependent phosphoglycerate mutase: BG023_11527.
4. 3-Phospho-D-glycerate <=> 3-Phospho-D-glyceroyl phosphate. ATP + 3-Phospho-D-glycerate <=> ADP + 3-Phospho-D-glyceroyl phosphate (R01512, EC 2.7.2.3). Catalysed by phosphoglycerate kinase: BG023_111778.
5. 3-Phospho-D-glyceroyl phosphate <=> D-Glyceraldehyde 3-phosphate. D-Glyceraldehyde 3-phosphate + Orthophosphate + NAD+ <=> 3-Phospho-D-glyceroyl phosphate + NADH + H+ (R01061, EC 1.2.1.12). Catalysed by glyceraldehyde 3-phosphate dehydrogenase (phosphorylating): BG023_111777, BG023_112578.
6. D-Glyceraldehyde 3-phosphate <=> Glycerone phosphate (R01015, EC 5.3.1.1). Catalysed by triosephosphate isomerase (TIM): BG023_111994.
7. Glycerone phosphate + D-Glyceraldehyde 3-phosphate <=> D-Fructose 1,6-bisphosphate. D-Fructose 1,6-bisphosphate <=> Glycerone phosphate + D-Glyceraldehyde 3-phosphate (R01068, EC 4.1.2.13). Catalysed by fructose-bisphosphate aldolase, class I: BG023_111781.
8. D-Fructose 1,6-bisphosphate => D-Fructose 6-phosphate. D-Fructose 1,6-bisphosphate + H2O <=> D-Fructose 6-phosphate + Orthophosphate (R00762, EC 3.1.3.11). Catalysed by fructose-1,6-bisphosphatase II / sedoheptulose-1,7-bisphosphatase: BG023_11209.

Reaction sequence 2
1. Pyruvate + Thiamin diphosphate => 2-(alpha-Hydroxyethyl)thiamine diphosphate. Pyruvate + Thiamin diphosphate <=> 2-(alpha-Hydroxyethyl)thiamine diphosphate + CO2 (R00014, EC 1.2.4.1). Catalysed by pyruvate dehydrogenase E1 component subunit alpha: BG023_111982; pyruvate dehydrogenase E1 component subunit beta: BG023_111981.
2. 2-(alpha-Hydroxyethyl)thiamine diphosphate + Enzyme N6-(lipoyl)lysine <=> [Dihydrolipoyllysine-residue acetyltransferase] S-acetyldihydrolipoyllysine + Thiamin diphosphate (R03270, EC 1.2.4.1). Catalysed by pyruvate dehydrogenase E1 component subunit alpha: BG023_111982; pyruvate dehydrogenase E1 component subunit beta: BG023_111981.
3. [Dihydrolipoyllysine-residue acetyltransferase] S-acetyldihydrolipoyllysine <=> Acetyl-CoA + Enzyme N6-(dihydrolipoyl)lysine. Acetyl-CoA + Enzyme N6-(dihydrolipoyl)lysine <=> CoA + [Dihydrolipoyllysine-residue acetyltransferase] S-acetyldihydrolipoyllysine (R02569, EC 2.3.1.12). Catalysed by pyruvate dehydrogenase E2 component (dihydrolipoyllysine-residue acetyltransferase): BG023_111945.
- Alternative to steps 1-3: Pyruvate => Acetyl-CoA. Pyruvate + CoA + NAD+ <=> Acetyl-CoA + CO2 + NADH + H+ (R00209, EC 1.2.1.104). Catalysed by pyruvate dehydrogenase E1 component subunit alpha: BG023_111982; pyruvate dehydrogenase E1 component subunit beta: BG023_111981; dihydrolipoyl dehydrogenase: BG023_111947, BG023_112270; pyruvate dehydrogenase E2 component (dihydrolipoyllysine-residue acetyltransferase): BG023_111945.
4. Enzyme N6-(dihydrolipoyl)lysine <=> Enzyme N6-(lipoyl)lysine. Enzyme N6-(dihydrolipoyl)lysine + NAD+ <=> Enzyme N6-(lipoyl)lysine + NADH + H+ (R07618, EC 1.8.1.4). Catalysed by dihydrolipoyl dehydrogenase: BG023_111947, BG023_112270.

Reaction sequence 3 (genes listed for only part of it)
1. alpha-D-Glucose => alpha-D-Glucose 6-phosphate. ATP + alpha-D-Glucose <=> ADP + alpha-D-Glucose 6-phosphate (R01786, EC 2.7.1.2). Catalysed by glucokinase: BG023_111195.
2. alpha-D-Glucose 6-phosphate <=> D-Fructose 6-phosphate (R13199, EC 5.3.1.9). Catalysed by glucose-6-phosphate isomerase: BG023_111690.
3. D-Fructose 6-phosphate => D-Fructose 1,6-bisphosphate. Reaction R00756 or R05805. No gene is listed for this step.
4. D-Fructose 1,6-bisphosphate <=> Glycerone phosphate + D-Glyceraldehyde 3-phosphate. Reaction R01068 (BG023_111781), as in step 7 of reaction sequence 1.
5. Glycerone phosphate <=> D-Glyceraldehyde 3-phosphate. Reaction R01015 (BG023_111994), as in step 6 of reaction sequence 1.
6. D-Glyceraldehyde 3-phosphate <=> 3-Phospho-D-glyceroyl phosphate. Reaction R01061 (BG023_111777, BG023_112578), as in step 5 of reaction sequence 1.
7. 3-Phospho-D-glyceroyl phosphate <=> 3-Phospho-D-glycerate. Reaction R01512 (BG023_111778), as in step 4 of reaction sequence 1.
8. 3-Phospho-D-glycerate <=> 2-Phospho-D-glycerate. Reaction R01518 (BG023_11527), as in step 3 of reaction sequence 1.
9. 2-Phospho-D-glycerate <=> Phosphoenolpyruvate. Reaction R00658 (BG023_111869), as in step 2 of reaction sequence 1.
10. Phosphoenolpyruvate => Pyruvate. ATP + Pyruvate <=> ADP + Phosphoenolpyruvate (R00200, EC 2.7.1.40). Catalysed by pyruvate kinase: BG023_1182.

Further reactions
- beta-D-Glucose => beta-D-Glucose 6-phosphate. ATP + beta-D-Glucose <=> ADP + beta-D-Glucose 6-phosphate (R01600, EC 2.7.1.2). Catalysed by glucokinase: BG023_111195.
- alpha-D-Glucose 6-phosphate <=> beta-D-Glucose 6-phosphate (R02739, EC 5.3.1.9). Catalysed by glucose-6-phosphate isomerase: BG023_111690.
- alpha-D-Glucose 6-phosphate <=> beta-D-Fructose 6-phosphate (R02740, EC 5.3.1.9). Catalysed by glucose-6-phosphate isomerase: BG023_111690.
- Pyruvate <=> Phosphoenolpyruvate. ATP + Pyruvate + Orthophosphate <=> AMP + Phosphoenolpyruvate + Diphosphate (R00206, EC 2.7.9.1). Catalysed by pyruvate, orthophosphate dikinase: BG023_111895.
- Acetate => Acetyl-CoA. ATP + Acetate + CoA <=> AMP + Diphosphate + Acetyl-CoA (R00235, EC 6.2.1.1). Catalysed by acetyl-CoA synthetase: BG023_111211.
- Ethanol <=> Acetaldehyde. Ethanol + NADP+ <=> Acetaldehyde + NADPH + H+ (R00746, EC 1.1.1.2). Catalysed by alcohol dehydrogenase (NADP+): BG023_11908.
- Ethanol <=> Acetaldehyde. Ethanol + NAD+ <=> Acetaldehyde + NADH + H+ (R00754, EC 1.1.1.1). Catalysed by S-(hydroxymethyl)glutathione dehydrogenase / alcohol dehydrogenase: BG023_11693, BG023_11956.
- D-Glucose 1-phosphate <=> alpha-D-Glucose 6-phosphate (R00959, EC 5.4.2.2). Catalysed by phosphoglucomutase: BG023_11904.

Compounds on the reference map, across all species
Pyruvate; Acetyl-CoA; D-Glucose; Acetate; Oxaloacetate; Thiamin diphosphate; Phosphoenolpyruvate; Acetaldehyde; D-Fructose 6-phosphate; D-Glucose 1-phosphate; Glycerone phosphate; D-Glyceraldehyde 3-phosphate; (S)-Lactate; 3-Phospho-D-glycerate; beta-D-Glucose; 3-Phospho-D-glyceroyl phosphate; alpha-D-Glucose; D-Fructose 1,6-bisphosphate; Ethanol; 2-Phospho-D-glycerate; alpha-D-Glucose 6-phosphate; 2,3-Bisphospho-D-glycerate; beta-D-Glucose 6-phosphate; Salicin; 2-(alpha-Hydroxyethyl)thiamine diphosphate; Arbutin; Arbutin 6-phosphate; Salicin 6-phosphate; Enzyme N6-(lipoyl)lysine; Enzyme N6-(dihydrolipoyl)lysine; [Dihydrolipoyllysine-residue acetyltransferase] S-acetyldihydrolipoyllysine

Name of this pathway: Glycolysis / Gluconeogenesis - Porphyrobacter sp. LM 6
KEGG pathway porl00010
Class: Metabolism > Carbohydrate metabolism

Glycolysis is the process of converting glucose into pyruvate and generating small amounts of ATP (energy) and NADH (reducing power). It is a central pathway that produces important precursor metabolites: six-carbon compounds of glucose-6P and fructose-6P and three-carbon compounds of glycerone-P, glyceraldehyde-3P, glycerate-3P, phosphoenolpyruvate, and pyruvate. Acetyl-CoA, another important precursor metabolite, is produced by oxidative decarboxylation of pyruvate. When the enzyme genes of this pathway are examined in completely sequenced genomes, the reaction steps of three-carbon compounds from glycerone-P to pyruvate form a conserved core module, which is found in almost all organisms and which sometimes contains operon structures in bacterial genomes. Gluconeogenesis is a synthesis pathway of glucose from noncarbohydrate precursors. It is essentially a reversal of glycolysis with minor variations of alternative paths.

Modules complete in this genome
- Glycolysis, core module involving three-carbon compounds (M00002)
- Gluconeogenesis, oxaloacetate => fructose-6P (M00003)
- Pyruvate oxidation, pyruvate => acetyl-CoA (M00307)

Related pathways
- Citrate cycle (TCA cycle); Pentose phosphate pathway; Starch and sucrose metabolism; Pyruvate metabolism; Propanoate metabolism; Carbon fixation by Calvin cycle
